L-threonine degradation via oxydo-reductase pathway in Roseibium hamelinense

Class: Amino-acid degradation. Proteins placed by automatic annotation (unreviewed entries).

Sub-pathway: glycine from L-threonine
Step 2 of 2: glycine C-acetyltransferase (EC 2.3.1.29). Genes: kbl (JM93_01837, A0A562T7V7)
  glycine + acetyl-CoA = (2S)-2-amino-3-oxobutanoate + CoA [RHEA:20736]
